Organism: Amycolatopsis eburnea. Proteins placed by automatic annotation (unreviewed entries).

Member: dTDP-4-dehydrorhamnose 3,5-epimerase (EC 5.1.3.13). Genes: rfbC (EIY87_27335, A0A427T3B0)
  dTDP-4-dehydro-6-deoxy-alpha-D-glucose = dTDP-4-dehydro-beta-L-rhamnose [RHEA:16969]
Other members. Genes: rfbD (EIY87_08725, A0A3R9FR55)

Pathway: dTDP-L-rhamnose biosynthesis (carbohydrate biosynthesis) in Amycolatopsis eburnea.
